Organism: Oryza sativa ssp. indica
Source: MapMan bin assignment (PLAZA 5.0)

Genes assigned to this bin (1):
- OsR498G0100163600.01

MapMan bin: Chromatin organisation > nucleosome remodeling > INO80 chromatin remodeling complex > component ARP5
Identifier: 12.4.3.2
Parent bin: Chromatin organisation > nucleosome remodeling > INO80 chromatin remodeling complex
